Path2Models BMID000000141339: Valine, leucine and isoleucine biosynthesis
Organism: Anolis carolinensis
6 reactions and 4 genes.
The model assigns no subsystems; reactions are grouped by the KEGG pathway of their KEGG reaction, so a group may be only a fragment of its pathway. Arrows are two-way because the pipeline did not curate directions.

- H(+) + NADH(2-) + NH4(+) + 4-methyl-2-oxopentanoate ⇌ L-leucine zwitterion + H2O + NAD(+) in the intracellular. L-leucine:NAD+ oxidoreductase (deaminating) (EC 1.4.1.9), encoded by bcat1 or bcat2. KEGG R01088.
- 4-methyl-2-oxopentanoate + L-glutamate ⇌ L-leucine zwitterion + 2-oxoglutarate in the intracellular. L-Leucine:2-oxoglutarate aminotransferase (EC 2.6.1.42, 2.6.1.6, 2.6.1.67), encoded by bcat1 or bcat2. KEGG R01090.
- 3-methyl-2-oxobutanoate + L-glutamate ⇌ L-valine zwitterion + 2-oxoglutarate in the intracellular. L-Valine:2-oxoglutarate aminotransferase (EC 2.6.1.42, 2.6.1.6), encoded by bcat1 or bcat2. KEGG R01214.
- 2-oxoglutarate + L-isoleucine zwitterion ⇌ (S)-3-methyl-2-oxovalerate + L-glutamate in the intracellular. L-Isoleucine:2-oxoglutarate aminotransferase (EC 2.6.1.42, 2.6.1.67), encoded by bcat1 or bcat2 or LOC100563852 or LOC100566795. KEGG R02199.
- 3-methyl-2-oxobutanoate + L-alanine zwitterion ⇌ L-valine zwitterion + pyruvate in the intracellular. L-Valine:pyruvate aminotransferase (EC 2.6.1.66), encoded by bcat1 or bcat2. KEGG R01215.
- H(+) + NADH(2-) + NH4(+) + 3-methyl-2-oxobutanoate ⇌ L-valine zwitterion + H2O + NAD(+) in the intracellular. L-Valine:NAD+ oxidoreductase(deaminating) (EC 1.4.1.23, 1.4.1.9), encoded by bcat1 or bcat2. KEGG R01434.

Genes: bcat1, bcat2, LOC100563852, LOC100566795